MapMan bin: RNA processing > RNA modification > mRNA methylation > adenosine N6-methylation > adenosine N6-methyltransferase complex
Species: Spirodela polyrhiza
Database: MapMan bin assignment (PLAZA 5.0)
Identifier: 16.5.8.1.1
Parent bin: RNA processing > RNA modification > mRNA methylation > adenosine N6-methylation
Child terms with annotated genes: RNA processing > RNA modification > mRNA methylation > adenosine N6-methylation > adenosine N6-methyltransferase complex > component MTA (1); RNA processing > RNA modification > mRNA methylation > adenosine N6-methylation > adenosine N6-methyltransferase complex > component MTB (1); RNA processing > RNA modification > mRNA methylation > adenosine N6-methylation > adenosine N6-methyltransferase complex > regulatory component FIP37 (1); RNA processing > RNA modification > mRNA methylation > adenosine N6-methylation > adenosine N6-methyltransferase complex > regulatory component VIR (1)

RNA processing > RNA modification > mRNA methylation > adenosine N6-methylation > adenosine N6-methyltransferase complex > component MTA (1):
Spipo16G0009100

RNA processing > RNA modification > mRNA methylation > adenosine N6-methylation > adenosine N6-methyltransferase complex > component MTB (1):
- Spipo1G0020300

RNA processing > RNA modification > mRNA methylation > adenosine N6-methylation > adenosine N6-methyltransferase complex > regulatory component FIP37 (1):
Spipo23G0023200

RNA processing > RNA modification > mRNA methylation > adenosine N6-methylation > adenosine N6-methyltransferase complex > regulatory component VIR (1):
Spipo13G0049300
